CTP biosynthesis via de novo pathway in Aliidiomarina minuta

Class: Pyrimidine metabolism. Proteins placed by automatic annotation (unreviewed entries).

Sub-pathway: UDP from UMP (UMPK route)
Step 1 of 1: UMP kinase (EC 2.7.4.22). Genes: pyrH (CWE09_01355, A0A432W5V2)
  UMP + ATP = UDP + ADP [RHEA:24400]

Sub-pathway: CTP from UDP
Step 2 of 2: CTP synthase (glutamine hydrolyzing) (EC 6.3.4.2). Genes: pyrG (CWE09_03550, A0A432W6X2)
  UTP + L-glutamine + ATP + H2O = CTP + L-glutamate + ADP + phosphate + 2 H(+) [RHEA:26426]
  UTP + NH4(+) + ATP = CTP + ADP + phosphate + 2 H(+) [RHEA:16597]
  L-glutamine + H2O = L-glutamate + NH4(+) [RHEA:15889]
